Regulon: MELO3C006120 targets
Species: Cucumis melo
Database: PlantRegMap
Method: promoter scan with the factor's binding motif, no further support

Genes with the motif in their promoter (829):
MELO3C000050, MELO3C000105, MELO3C000119, MELO3C000124, MELO3C000145, MELO3C000186, MELO3C000194, MELO3C000230, MELO3C000295, MELO3C000322, MELO3C000338, MELO3C000389, MELO3C000407, MELO3C000485, MELO3C000685, MELO3C000686, MELO3C001545, MELO3C001633, MELO3C001755, MELO3C001887, MELO3C001982, MELO3C002023, MELO3C002110, MELO3C002118, MELO3C002123,
MELO3C002189, MELO3C002201, MELO3C002249, MELO3C002252, MELO3C002270, MELO3C002340, MELO3C002445, MELO3C002449, MELO3C002506, MELO3C002524, MELO3C002545, MELO3C002564, MELO3C002649, MELO3C002801, MELO3C002809, MELO3C002818, MELO3C002821, MELO3C002850, MELO3C002879, MELO3C002906, MELO3C002940, MELO3C003050, MELO3C003108, MELO3C003117, MELO3C003149,
MELO3C003155, MELO3C003228, MELO3C003276, MELO3C003277, MELO3C003283, MELO3C003315, MELO3C003316, MELO3C003342, MELO3C003360, MELO3C003395, MELO3C003412, MELO3C003425, MELO3C003458, MELO3C003526, MELO3C003532, MELO3C003571, MELO3C003613, MELO3C003731, MELO3C003753, MELO3C003760, MELO3C003816, MELO3C003821, MELO3C003828, MELO3C003856, MELO3C003906,
MELO3C003932, MELO3C003933, MELO3C003934, MELO3C003958, MELO3C004023, MELO3C004072, MELO3C004089, MELO3C004125, MELO3C004174, MELO3C004248, MELO3C004261, MELO3C004286, MELO3C004337, MELO3C004384, MELO3C004418, MELO3C004443, MELO3C004483, MELO3C004491, MELO3C004506, MELO3C004509, MELO3C004528, MELO3C004565, MELO3C004730, MELO3C004795, MELO3C004814,
MELO3C004859, MELO3C004877, MELO3C004881, MELO3C004946, MELO3C004948, MELO3C004998, MELO3C005038, MELO3C005067, MELO3C005098, MELO3C005099, MELO3C005142, MELO3C005169, MELO3C005214, MELO3C005236, MELO3C005278, MELO3C005333, MELO3C005390, MELO3C005410, MELO3C005426, MELO3C005463, MELO3C005493, MELO3C005510, MELO3C005544, MELO3C005547, MELO3C005552,
MELO3C005599, MELO3C005662, MELO3C005697, MELO3C005766, MELO3C005784, MELO3C005787, MELO3C005799, MELO3C005816, MELO3C005828, MELO3C005899, MELO3C006018, MELO3C006033, MELO3C006054, MELO3C006076, MELO3C006113, MELO3C006199, MELO3C006221, MELO3C006287, MELO3C006347, MELO3C006371, MELO3C006450, MELO3C006480, MELO3C006506, MELO3C006536, MELO3C006565,
MELO3C006609, MELO3C006610, MELO3C006616, MELO3C006726, MELO3C006737, MELO3C006763, MELO3C006773, MELO3C006782, MELO3C006809, MELO3C006840, MELO3C006986, MELO3C007028, MELO3C007079, MELO3C007106, MELO3C007172, MELO3C007226, MELO3C007232, MELO3C007280, MELO3C007310, MELO3C007336, MELO3C007339, MELO3C007344, MELO3C007378, MELO3C007396, MELO3C007439,
MELO3C007442, MELO3C007451, MELO3C007455, MELO3C007539, MELO3C007544, MELO3C007575, MELO3C007599, MELO3C007615, MELO3C007619, MELO3C007627, MELO3C007657, MELO3C007691, MELO3C007708, MELO3C007742, MELO3C007744, MELO3C007840, MELO3C007895, MELO3C007914, MELO3C007925, MELO3C007944, MELO3C007958, MELO3C007959, MELO3C008007, MELO3C008008, MELO3C008020,
MELO3C008042, MELO3C008046, MELO3C008058, MELO3C008070, MELO3C008077, MELO3C008112, MELO3C008135, MELO3C008136, MELO3C008207, MELO3C008236, MELO3C008258, MELO3C008274, MELO3C008359, MELO3C008373, MELO3C008375, MELO3C008378, MELO3C008382, MELO3C008404, MELO3C008405, MELO3C008409, MELO3C008497, MELO3C008532, MELO3C008547, MELO3C008649, MELO3C008680,
MELO3C008731, MELO3C008759, MELO3C008772, MELO3C008781, MELO3C008793, MELO3C008797, MELO3C008804, MELO3C008815, MELO3C008921, MELO3C008945, MELO3C008952, MELO3C009006, MELO3C009026, MELO3C009029, MELO3C009035, MELO3C009079, MELO3C009108, MELO3C009218, MELO3C009254, MELO3C009266, MELO3C009314, MELO3C009344, MELO3C009466, MELO3C009528, MELO3C009531,
MELO3C009643, MELO3C009663, MELO3C009703, MELO3C009762, MELO3C009769, MELO3C009780, MELO3C009783, MELO3C009829, MELO3C009895, MELO3C009925, MELO3C010010, MELO3C010018, MELO3C010031, MELO3C010099, MELO3C010100, MELO3C010101, MELO3C010107, MELO3C010109, MELO3C010149, MELO3C010165, MELO3C010185, MELO3C010194, MELO3C010199, MELO3C010211, MELO3C010230,
MELO3C010233, MELO3C010274, MELO3C010301, MELO3C010397, MELO3C010412, MELO3C010444, MELO3C010453, MELO3C010465, MELO3C010483, MELO3C010507, MELO3C010523, MELO3C010681, MELO3C010736, MELO3C010747, MELO3C010754, MELO3C010783, MELO3C010796, MELO3C010919, MELO3C010920, MELO3C010984, MELO3C011003, MELO3C011010, MELO3C011028, MELO3C011050, MELO3C011096,
MELO3C011107, MELO3C011251, MELO3C011265, MELO3C011272, MELO3C011282, MELO3C011325, MELO3C011356, MELO3C011436, MELO3C011451, MELO3C011534, MELO3C011572, MELO3C011592, MELO3C011607, MELO3C011615, MELO3C011616, MELO3C011668, MELO3C011727, MELO3C011738, MELO3C011742, MELO3C011814, MELO3C011835, MELO3C011836, MELO3C011860, MELO3C011900, MELO3C011905,
MELO3C011906, MELO3C012041, MELO3C012043, MELO3C012051, MELO3C012086, MELO3C012112, MELO3C012135, MELO3C012154, MELO3C012174, MELO3C012180, MELO3C012210, MELO3C012259, MELO3C012261, MELO3C012264, MELO3C012272, MELO3C012321, MELO3C012336, MELO3C012383, MELO3C012387, MELO3C012397, MELO3C012416, MELO3C012418, MELO3C012426, MELO3C012439, MELO3C012466,
MELO3C012530, MELO3C012532, MELO3C012557, MELO3C012564, MELO3C012577, MELO3C012588, MELO3C012596, MELO3C012598, MELO3C012621, MELO3C012624, MELO3C012629, MELO3C012647, MELO3C012657, MELO3C012667, MELO3C012677, MELO3C012688, MELO3C012785, MELO3C012832, MELO3C012842, MELO3C012849, MELO3C012877, MELO3C012892, MELO3C012939, MELO3C012942, MELO3C012965,
MELO3C012966, MELO3C013003, MELO3C013006, MELO3C013098, MELO3C013136, MELO3C013158, MELO3C013159, MELO3C013167, MELO3C013173, MELO3C013175, MELO3C013181, MELO3C013200, MELO3C013348, MELO3C013475, MELO3C013501, MELO3C013502, MELO3C013561, MELO3C013595, MELO3C013755, MELO3C013934, MELO3C013974, MELO3C014004, MELO3C014102, MELO3C014125, MELO3C014135,
MELO3C014202, MELO3C014223, MELO3C014224, MELO3C014227, MELO3C014228, MELO3C014315, MELO3C014355, MELO3C014390, MELO3C014408, MELO3C014414, MELO3C014437, MELO3C014502, MELO3C014547, MELO3C014555, MELO3C014556, MELO3C014578, MELO3C014647, MELO3C014649, MELO3C014767, MELO3C014814, MELO3C014819, MELO3C014847, MELO3C014907, MELO3C014970, MELO3C014985,
MELO3C015074, MELO3C015118, MELO3C015120, MELO3C015180, MELO3C015209, MELO3C015229, MELO3C015265, MELO3C015280, MELO3C015333, MELO3C015431, MELO3C015460, MELO3C015469, MELO3C015514, MELO3C015640, MELO3C015729, MELO3C015858, MELO3C015862, MELO3C015870, MELO3C015903, MELO3C015912, MELO3C015936, MELO3C015946, MELO3C016005, MELO3C016009, MELO3C016042,
MELO3C016044, MELO3C016060, MELO3C016063, MELO3C016140, MELO3C016177, MELO3C016190, MELO3C016304, MELO3C016351, MELO3C016352, MELO3C016395, MELO3C016449, MELO3C016460, MELO3C016476, MELO3C016545, MELO3C016600, MELO3C016640, MELO3C016642, MELO3C016655, MELO3C016664, MELO3C016687, MELO3C016762, MELO3C016768, MELO3C016769, MELO3C016790, MELO3C016819,
MELO3C016823, MELO3C016917, MELO3C016977, MELO3C017029, MELO3C017047, MELO3C017138, MELO3C017218, MELO3C017236, MELO3C017268, MELO3C017270, MELO3C017277, MELO3C017317, MELO3C017400, MELO3C017406, MELO3C017461, MELO3C017473, MELO3C017482, MELO3C017607, MELO3C017625, MELO3C017702, MELO3C017727, MELO3C017738, MELO3C017746, MELO3C017811, MELO3C017817,
MELO3C017818, MELO3C017823, MELO3C017831, MELO3C017841, MELO3C017864, MELO3C017979, MELO3C017981, MELO3C017984, MELO3C017995, MELO3C017996, MELO3C018039, MELO3C018060, MELO3C018067, MELO3C018143, MELO3C018158, MELO3C018271, MELO3C018330, MELO3C018337, MELO3C018422, MELO3C018426, MELO3C018433, MELO3C018450, MELO3C018461, MELO3C018505, MELO3C018506,
MELO3C018527, MELO3C018563, MELO3C018583, MELO3C018592, MELO3C018599, MELO3C018650, MELO3C018695, MELO3C018699, MELO3C018737, MELO3C018738, MELO3C018739, MELO3C018852, MELO3C018859, MELO3C018871, MELO3C018891, MELO3C018908, MELO3C018934, MELO3C018937, MELO3C018943, MELO3C018989, MELO3C019009, MELO3C019029, MELO3C019091, MELO3C019096, MELO3C019114,
MELO3C019181, MELO3C019224, MELO3C019264, MELO3C019375, MELO3C019394, MELO3C019425, MELO3C019465, MELO3C019491, MELO3C019538, MELO3C019548, MELO3C019553, MELO3C019599, MELO3C019607, MELO3C019633, MELO3C019718, MELO3C019747, MELO3C019748, MELO3C019752, MELO3C019789, MELO3C019790, MELO3C019809, MELO3C019818, MELO3C019966, MELO3C019981, MELO3C019990,
MELO3C020001, MELO3C020099, MELO3C020153, MELO3C020171, MELO3C020239, MELO3C020241, MELO3C020291, MELO3C020297, MELO3C020301, MELO3C020303, MELO3C020320, MELO3C020346, MELO3C020481, MELO3C020482, MELO3C020483, MELO3C020570, MELO3C020572, MELO3C020592, MELO3C020617, MELO3C020640, MELO3C020721, MELO3C020735, MELO3C020745, MELO3C020781, MELO3C020903,
MELO3C020989, MELO3C021067, MELO3C021070, MELO3C021071, MELO3C021121, MELO3C021130, MELO3C021161, MELO3C021171, MELO3C021201, MELO3C021205, MELO3C021256, MELO3C021292, MELO3C021325, MELO3C021372, MELO3C021399, MELO3C021407, MELO3C021449, MELO3C021474, MELO3C021499, MELO3C021516, MELO3C021636, MELO3C021654, MELO3C021673, MELO3C021705, MELO3C021708,
MELO3C021713, MELO3C021720, MELO3C021728, MELO3C021738, MELO3C021757, MELO3C021771, MELO3C021916, MELO3C021941, MELO3C021949, MELO3C021952, MELO3C021953, MELO3C021955, MELO3C021966, MELO3C021981, MELO3C021993, MELO3C022018, MELO3C022051, MELO3C022052, MELO3C022063, MELO3C022101, MELO3C022110, MELO3C022123, MELO3C022129, MELO3C022159, MELO3C022170,
MELO3C022261, MELO3C022293, MELO3C022321, MELO3C022389, MELO3C022433, MELO3C022442, MELO3C022504, MELO3C022520, MELO3C022557, MELO3C022587, MELO3C022644, MELO3C022651, MELO3C022757, MELO3C022776, MELO3C022800, MELO3C022817, MELO3C022826, MELO3C022842, MELO3C022890, MELO3C022975, MELO3C023048, MELO3C023059, MELO3C023085, MELO3C023149, MELO3C023156,
MELO3C023216, MELO3C023233, MELO3C023254, MELO3C023272, MELO3C023291, MELO3C023304, MELO3C023336, MELO3C023349, MELO3C023372, MELO3C023386, MELO3C023421, MELO3C023456, MELO3C023458, MELO3C023465, MELO3C023474, MELO3C023493, MELO3C023494, MELO3C023497, MELO3C023510, MELO3C023601, MELO3C023611, MELO3C023616, MELO3C023638, MELO3C023672, MELO3C023688,
MELO3C023692, MELO3C023732, MELO3C023767, MELO3C023778, MELO3C023819, MELO3C023906, MELO3C023961, MELO3C023999, MELO3C024025, MELO3C024064, MELO3C024069, MELO3C024083, MELO3C024100, MELO3C024110, MELO3C024132, MELO3C024195, MELO3C024199, MELO3C024212, MELO3C024214, MELO3C024236, MELO3C024287, MELO3C024302, MELO3C024369, MELO3C024405, MELO3C024414,
MELO3C024482, MELO3C024555, MELO3C024581, MELO3C024621, MELO3C024626, MELO3C024633, MELO3C024640, MELO3C024648, MELO3C024661, MELO3C024714, MELO3C024724, MELO3C024727, MELO3C024730, MELO3C024732, MELO3C024886, MELO3C024943, MELO3C024955, MELO3C025026, MELO3C025075, MELO3C025076, MELO3C025114, MELO3C025122, MELO3C025162, MELO3C025172, MELO3C025189,
MELO3C025216, MELO3C025219, MELO3C025221, MELO3C025227, MELO3C025234, MELO3C025256, MELO3C025264, MELO3C025287, MELO3C025299, MELO3C025314, MELO3C025345, MELO3C025385, MELO3C025401, MELO3C025418, MELO3C025449, MELO3C025468, MELO3C025477, MELO3C025524, MELO3C025526, MELO3C025528, MELO3C025557, MELO3C025568, MELO3C025571, MELO3C025599, MELO3C025651,
MELO3C025674, MELO3C025745, MELO3C025758, MELO3C025786, MELO3C025841, MELO3C025868, MELO3C025900, MELO3C025996, MELO3C026020, MELO3C026109, MELO3C026111, MELO3C026141, MELO3C026152, MELO3C026161, MELO3C026195, MELO3C026243, MELO3C026247, MELO3C026248, MELO3C026364, MELO3C026367, MELO3C026375, MELO3C026422, MELO3C026434, MELO3C026435, MELO3C026479,
MELO3C026490, MELO3C026627, MELO3C026666, MELO3C026686, MELO3C026690, MELO3C026711, MELO3C026722, MELO3C026735, MELO3C026757, MELO3C026821, MELO3C026845, MELO3C026897, MELO3C026902, MELO3C026969, MELO3C026972, MELO3C027071, MELO3C027120, MELO3C027183, MELO3C027219, MELO3C027225, MELO3C027251, MELO3C027252, MELO3C027262, MELO3C027276, MELO3C027329,
MELO3C027339, MELO3C027381, MELO3C027386, MELO3C027420
